Capsule polysaccharide biosynthesis in Gemella bergeri ATCC 700627

Class: Capsule biogenesis. Proteins placed by automatic annotation (unreviewed entries).

Member: protein-tyrosine-phosphatase (EC 3.1.3.48). Genes: HMPREF1983_01448 (U2QID6)
  O-phospho-L-tyrosyl-[protein] + H2O = L-tyrosyl-[protein] + phosphate [RHEA:10684]
